pinocembrin C-glucosylation

Organism: Anacardium occidentale
Source: CashewCyc enzyme list, placed on PMN pathways by enzyme name (computationally predicted pathway/genome database)

Steps:
1. (2S)-pinocembrin + a reduced [NADPH-hemoprotein reductase] + dioxygen => 2,5,7-trihydroxyflavanone + an oxidized [NADPH-hemoprotein reductase] + H2O (EC 1.14.14.162; RXN-14083)
   no enzyme is linked to this step in the database
2. 2,5,7-trihydroxyflavanone + H+ <=> 1-phenyl-3-(2,4,6-trihydroxyphenyl)propane-1,3-dione (RXN-14084; spontaneous)
3. UDP-α-D-glucose + 1-phenyl-3-(2,4,6-trihydroxyphenyl)propane-1,3-dione => 1-phenyl-3-(3-C-glucosyl-2,4,6-trihydroxyphenyl)propane-1,3-dione + UDP + H+ (EC 2.4.1.360; RXN-14085)
   enzyme: 1-phenyl-3-(2,4,6-trihydroxyphenyl)propane-1,3-dione 3-C-glucosyltransferase, encoded by Anaoc.0010s1639, Anaoc.0629s0012, Anaoc.0002s0730
4. 1-phenyl-3-(3-C-glucosyl-2,4,6-trihydroxyphenyl)propane-1,3-dione => 8-C-glucosyl chrysin + H2O (EC 4.2.1.M14; RXN-14087)
   no enzyme is linked to this step in the database
5. 1-phenyl-3-(3-C-glucosyl-2,4,6-trihydroxyphenyl)propane-1,3-dione => H+ + 6-C-glucosyl chrysin + H2O (EC 4.2.1.M14; RXN-14088)
   no enzyme is linked to this step in the database
   follows step 3

Genes (3): Anaoc.0010s1639, Anaoc.0629s0012, Anaoc.0002s0730

Identifier: PWY-7189
Synonyms: C-glucosylchrysin biosynthesis
Pathway class: Flavone Biosynthesis
Linked pathways: (2S)-pinocembrin -> pinobanksin biosynthesis
Expected taxonomic range: Viridiplantae
Expected taxonomic range: Viridiplantae
References: PMID 17404902, 1824129, 16651765, 12026171, 11172671, 20647377, 19411659, 16494903

Summary (from the reference record of this pathway):
C-glycosides are widespread in the plant kingdom and have been shown to occur in at least 20 families of angiosperms. Moreover, they have also been found in insects and microbes [PMID 17404902] and are attributed to a broad range of biological activities. They act as antioxidants [PMID 1824129], show antimicrobial activity [PMID 16651765], facilitate mycorrhizal symbioses [PMID 12026171], screen and protect from UV and are valuable agents in preventing lipoprotein oxidation and cancer development [PMID 11172671] in humans. C-glycosideflavonoids represent the largest group of C-glycosides in plants and are especially dominant in cereals such as maize, wheat and rice [PMID 17404902]. The special attachment of the aglycone directly to the C1 of the pyranose ring of a sugar confers high structural stability to the C-glycosides which even withstand acidic treatment. The pathway has been shown to proceed via 2-hydroxyflavanone precursors. This first committed reaction of the pathway is catalyzed by a flavanone 2-hydroxylase which hydoxylates the corresponding flavanones [PMID 20647377]. The C-glycosyltransferase only acts on the open form of the 2-hydroxyflavanones, i.e. dibenzoylmethane tautomers which are subsequently glycosylated in either the 6C or 8C position of the A ring [PMID 19411659]. In vitro experiments showed that upon acidic treatment the 2-hydroxyflavanone glucosides were dehydrated to the corresponding flavones forming a mixture of 6C and 8C-glycosylflavones. However, in planta experiments demonstrated the existence of a C-glycosylflavanone dehydratase which preferentially catalyzed the formation of 6C-glycosylflavones [PMID 19411659]. C-glycosylflavones extracted from rice revealed a pattern of β-D-glucose attached to 6C and β-D-arabinopyranose attached to 8C of the A-ring whereas in wheat the pattern was β-D-glucose in 6C and β-D-xylopyranose in the 8C position [PMID 16494903]. To date the characterized C-glycosyltransferases only act on UDP-α-D-glucose in vitro [PMID 19411659] and the question whether or not one or more C-glycosyltransferases are involved in the pathway remains to be shown. Besides 8C-hexosyl chrysin and 6C-hexosyl chrysin various other C-glycosylflavones in cereals are produced from either (2S)-naringenin (see C-glycosylflavone biosynthesis I) or eriodictyol (see C-glycosylflavone biosynthesis II).
